Protein homeostasis > ubiquitin-proteasome system > ubiquitin-fold protein conjugation > Cullin-based ubiquitylation complexes > CUL4-DDB1 E3 ubiquitin ligase complexes > COP10-DET1 module > regulator component DET1
Chlamydomonas reinhardtii, MapMan bin assignment (PLAZA 5.0)

Identifier: 19.2.2.8.3.3.2
Parent bin: Protein homeostasis > ubiquitin-proteasome system > ubiquitin-fold protein conjugation > Cullin-based ubiquitylation complexes > CUL4-DDB1 E3 ubiquitin ligase complexes > COP10-DET1 module

Genes assigned to this bin (1):
- CHLRE_13g571560v5 (uncharacterized protein)
